Glutathione biosynthesis in Pyxidicoccus fallax

Class: Sulfur metabolism. Proteins placed by automatic annotation (unreviewed entries).

Sub-pathway: glutathione from L-cysteine and L-glutamate
Step 2 of 2: glutathione synthase (EC 6.3.2.3). Genes: gshB (HG543_22800, A0A848LIV8)
  gamma-L-glutamyl-L-cysteine + glycine + ATP = glutathione + ADP + phosphate + H(+) [RHEA:13557]
